Pathway: Ribosome - Streptomyces drozdowiczii
KEGG pathway sdrz03010
Organism: Streptomyces drozdowiczii (Prokaryotes > Bacteria > Actinomycetota > Streptomyces)
Genes are placed on KEGG's reference pathway by orthology. The organism may not use every step.
Class: Genetic Information Processing > Translation

Genes
rpsA (NEH16_24235): 30S ribosomal protein S1 [K02945]
rpsB (NEH16_08410): 30S ribosomal protein S2 [K02967]
rpsC (NEH16_12660): 30S ribosomal protein S3 [K02982]
rpsD (NEH16_26610): 30S ribosomal protein S4 [K02986]
rpsE (NEH16_12605): 30S ribosomal protein S5 [K02988]
rpsF (NEH16_15760): 30S ribosomal protein S6 [K02990]
rpsG (NEH16_12805): 30S ribosomal protein S7 [K02992]
rpsH (NEH16_12620): 30S ribosomal protein S8 [K02994]
rpsI (NEH16_12525): 30S ribosomal protein S9 [K02996]
rpsJ (NEH16_12695): 30S ribosomal protein S10 [K02946]
rpsK (NEH16_12560): 30S ribosomal protein S11 [K02948]
rpsL (NEH16_12810): 30S ribosomal protein S12 [K02950]
rpsM (NEH16_12565): 30S ribosomal protein S13 [K02952]
rpsN (NEH16_02260): 30S ribosomal protein S14 [K02954]
NEH16_12625: type Z 30S ribosomal protein S14 [K02954]
rpsO (NEH16_08085): 30S ribosomal protein S15 [K02956]
rpsP (NEH16_08500): 30S ribosomal protein S16 [K02959]
rpsQ (NEH16_12645): 30S ribosomal protein S17 [K02961]
rpsR (NEH16_02285): 30S ribosomal protein S18 [K02963]
rpsR (NEH16_15750): 30S ribosomal protein S18 [K02963]
rpsS (NEH16_12670): 30S ribosomal protein S19 [K02965]
rpsT (NEH16_21650): 30S ribosomal protein S20 [K02968]
rplA (NEH16_12840): 50S ribosomal protein L1 [K02863]
rplB (NEH16_12675): 50S ribosomal protein L2 [K02886]
rplC (NEH16_12690): 50S ribosomal protein L3 [K02906]
rplD (NEH16_12685): 50S ribosomal protein L4 [K02926]
rplE (NEH16_12630): 50S ribosomal protein L5 [K02931]
rplF (NEH16_12615): 50S ribosomal protein L6 [K02933]
rplL (NEH16_12825): 50S ribosomal protein L7/L12 [K02935]
rplI (NEH16_15745): 50S ribosomal protein L9 [K02939]
rplJ (NEH16_12830): 50S ribosomal protein L10 [K02864]
rplK (NEH16_12845): 50S ribosomal protein L11 [K02867]
rplM (NEH16_12530): 50S ribosomal protein L13 [K02871]
rplN (NEH16_12640): 50S ribosomal protein L14 [K02874]
rplO (NEH16_12595): 50S ribosomal protein L15 [K02876]
rplP (NEH16_12655): 50S ribosomal protein L16 [K02878]
rplQ (NEH16_12550): 50S ribosomal protein L17 [K02879]
rplR (NEH16_12610): 50S ribosomal protein L18 [K02881]
rplS (NEH16_08480): 50S ribosomal protein L19 [K02884]
rplT (NEH16_26115): 50S ribosomal protein L20 [K02887]
rplU (NEH16_21470): 50S ribosomal protein L21 [K02888]
rplV (NEH16_12665): 50S ribosomal protein L22 [K02890]
rplW (NEH16_12680): 50S ribosomal protein L23 [K02892]
rplX (NEH16_12635): 50S ribosomal protein L24 [K02895]
NEH16_18980: 50S ribosomal protein L25/general stress protein Ctc [K02897]
rpmA (NEH16_21475): 50S ribosomal protein L27 [K02899]
rpmB (NEH16_02265): 50S ribosomal protein L28 [K02902]
rpmB (NEH16_08630): 50S ribosomal protein L28 [K02902]
rpmC (NEH16_12650): 50S ribosomal protein L29 [K02904]
rpmD (NEH16_12600): 50S ribosomal protein L30 [K02907]
NEH16_02275: type B 50S ribosomal protein L31 [K02909]
rpmE (NEH16_09665): 50S ribosomal protein L31 [K02909]
NEH16_29545: type B 50S ribosomal protein L31 [K02909]
rpmF (NEH16_08595): 50S ribosomal protein L32 [K02911]
rpmG (NEH16_02270): 50S ribosomal protein L33 [K02913]
rpmG (NEH16_12910): 50S ribosomal protein L33 [K02913]
rpmH (NEH16_15890): 50S ribosomal protein L34 [K02914]
rpmI (NEH16_26110): 50S ribosomal protein L35 [K02916]
rpmJ (NEH16_12570): 50S ribosomal protein L36 [K02919]
NEH16_08035: 16S ribosomal RNA [K01977]
NEH16_14865: 16S ribosomal RNA [K01977]
NEH16_17810: 16S ribosomal RNA [K01977]
NEH16_19595: 16S ribosomal RNA [K01977]
NEH16_25135: 16S ribosomal RNA [K01977]
NEH16_27120: 16S ribosomal RNA [K01977]
NEH16_08030: 23S ribosomal RNA [K01980]
NEH16_14860: 23S ribosomal RNA [K01980]
NEH16_17815: 23S ribosomal RNA [K01980]
NEH16_19600: 23S ribosomal RNA [K01980]
NEH16_25140: 23S ribosomal RNA [K01980]
NEH16_27125: 23S ribosomal RNA [K01980]
rrf (NEH16_08025): 5S ribosomal RNA [K01985]
rrf (NEH16_14855): 5S ribosomal RNA [K01985]
rrf (NEH16_17820): 5S ribosomal RNA [K01985]
rrf (NEH16_19605): 5S ribosomal RNA [K01985]
rrf (NEH16_25145): 5S ribosomal RNA [K01985]
rrf (NEH16_27130): 5S ribosomal RNA [K01985]
